Pathway: Atrazine degradation - Trinickia violacea
KEGG pathway tvl00791
Organism: Trinickia violacea (Prokaryotes > Bacteria > Betaproteobacteria > Trinickia)
Derived from the reference map by orthology, which does not show that the pathway is active here.
Only part of this genome's gene assignments is listed here.
Class: Metabolism > Xenobiotics biodegradation and metabolism

Reactions
Urea => CO2. Urea + H2O <=> CO2 + 2 Ammonia (R00131, EC 3.5.1.5). Catalysed by urease subunit alpha: ureC (FAZ95_17095); urease subunit gamma: ureA (FAZ95_17085).
Urea => HCO3-. Urea + 2 H2O <=> HCO3- + 2 Ammonia (R13420, EC 3.5.1.5). Catalysed by urease subunit alpha: ureC; urease subunit gamma: ureA.
